A KEGG organism pathway
Organism: Pseudodesulfovibrio mercurii (Prokaryotes > Bacteria > Thermodesulfobacteriota > Pseudodesulfovibrio)
The steps and any description are KEGG's general ones. This genome's genes are matched to them by orthology.
Only part of this genome's gene assignments is listed here.

## Reactions
  O-Phospho-4-hydroxy-L-threonine => 2-Amino-3-oxo-4-phosphonooxybutyrate. O-Phospho-4-hydroxy-L-threonine + NAD+ <=> 2-Amino-3-oxo-4-phosphonooxybutyrate + NADH + H+ (R05681, EC 1.1.1.262). Catalysed by 4-hydroxythreonine-4-phosphate dehydrogenase: DND132_3373.
  2-Amino-3-oxo-4-phosphonooxybutyrate => 3-Amino-2-oxopropyl phosphate. 2-Amino-3-oxo-4-phosphonooxybutyrate <=> 3-Amino-2-oxopropyl phosphate + CO2 (R07406, EC 1.1.1.262). Catalysed by 4-hydroxythreonine-4-phosphate dehydrogenase: DND132_3373.
  3-Amino-2-oxopropyl phosphate => Pyridoxine phosphate. 3-Amino-2-oxopropyl phosphate + 1-Deoxy-D-xylulose 5-phosphate <=> Pyridoxine phosphate + Orthophosphate + 2 H2O (R05838, EC 2.6.99.2). Catalysed by pyridoxine 5-phosphate synthase: DND132_0358.
  O-Phospho-4-hydroxy-L-threonine => 4-Hydroxy-L-threonine. O-Phospho-4-hydroxy-L-threonine + H2O <=> 4-Hydroxy-L-threonine + Orthophosphate (R05086, EC 4.2.3.1). Catalysed by threonine synthase: DND132_0913, DND132_1124, DND132_1350.

This pathway is Vitamin B6 metabolism - Pseudodesulfovibrio mercurii.
KEGG pathway ddn00750
Class: Metabolism > Metabolism of cofactors and vitamins
